Organism: Daucus carota
Source: MapMan bin assignment (PLAZA 5.0)

Genes assigned to this bin (3):
- DCAR_001790
- DCAR_003244
- DCAR_021854

MapMan bin: Multi-process regulation > circadian clock system > evening element regulation > transcriptional co-activator (LNK)
Identifier: 27.1.6.1
Parent bin: Multi-process regulation > circadian clock system > evening element regulation
